Phospholipid biosynthesis in Longitalea SCSIO 12813

Genome GCF_030845195.1 (Bacteroidota); 5 of 8 orthologous groups present.

- PlsC, 1-acyl-sn-glycerol-3-phosphate acyltransferase (COG0204; EC 2.3.1.51): RA156_RS06920 (WP_306643836.1, 241 aa), RA156_RS08645 (WP_306639471.1, 244 aa), RA156_RS13145 (WP_306640721.1, 427 aa), RA156_RS16130 (WP_306641596.1, 244 aa)
- Cls, Phosphatidylserine/phosphatidylglycerophosphate/cardiolipin synthase (COG1502; EC 2.7.8.8): RA156_RS01370 (WP_306642173.1, 718 aa), RA156_RS16000 (WP_306641549.1, 728 aa)
- Psd, Phosphatidylserine decarboxylase (COG0688; EC 4.1.1.65): RA156_RS10520 (WP_306639993.1, 216 aa)
- PgsA, Phosphatidylglycerophosphate synthase (COG0558; EC 2.7.8.5): RA156_RS12830 (WP_306640606.1, 189 aa)
- PgpB, Membrane-associated phospholipid phosphatase (COG0671; EC 3.1.3.27): RA156_RS10100 (WP_306639873.1, 196 aa)
Not found in this genome: PlsB (COG2937), CdsA (COG0575), PgpA (COG1267)
